Responses to stimuli: biotic stimuli and stresses

Organism: Erythranthe guttata
Source: Plant Reactome R-MGU-9612650; GO: response to stimulus (GO:0050896)

Inferred computationally, by protein orthology, from the curated rice pathway; names of forms and residue numbers follow that pathway's proteins.

Sub-pathways:
- Recognition of fungal and bacterial pathogens and immunity response

Genes (sub-pathways included) (18): Migut.B00019.1, Migut.C00860.1, Migut.D00665.1, Migut.D01166.1, Migut.D02092.1, Migut.D02293.1, Migut.F00078.1, Migut.F00731.1, Migut.F01303.1, Migut.H01233.1, Migut.J00262.1, Migut.J00326.1, Migut.L01948.1, Migut.L01973.1, Migut.N02374.1, Migut.N02670.1, Migut.N03190.1, Migut.N03287.1